Phenylalanine, tyrosine and tryptophan biosynthesis - Halioxenophilus aromaticivorans
KEGG pathway haro00400
Organism: Halioxenophilus aromaticivorans (Prokaryotes > Bacteria > other Gammaproteobacteria > Halioxenophilus)
Derived from the reference map by orthology, which does not show that the pathway is active here.
Only part of this genome's gene assignments is listed here.
Class: Metabolism > Amino acid metabolism

## Shikimate pathway, phosphoenolpyruvate + erythrose-4P => chorismate (module M00022, complete in this genome)
1) Phosphoenolpyruvate + D-Erythrose 4-phosphate => 2-Dehydro-3-deoxy-D-arabino-heptonate 7-phosphate. Phosphoenolpyruvate + D-Erythrose 4-phosphate + H2O <=> 2-Dehydro-3-deoxy-D-arabino-heptonate 7-phosphate + Orthophosphate (R01826, EC 2.5.1.54). Catalysed by 3-deoxy-7-phosphoheptulonate synthase: R50071_23380.
2) 2-Dehydro-3-deoxy-D-arabino-heptonate 7-phosphate => 3-Dehydroquinate. 2-Dehydro-3-deoxy-D-arabino-heptonate 7-phosphate <=> 3-Dehydroquinate + Orthophosphate (R03083, EC 4.2.3.4). Catalysed by 3-dehydroquinate synthase: aroB (R50071_03960).
3) 3-Dehydroquinate <=> 3-Dehydroshikimate. 3-Dehydroquinate <=> 3-Dehydroshikimate + H2O (R03084, EC 4.2.1.10). Catalysed by 3-dehydroquinate dehydratase II: aroQ (R50071_49670).
4) 3-Dehydroshikimate <=> Shikimate. Shikimate + NADP+ <=> 3-Dehydroshikimate + NADPH + H+ (R02413, EC 1.1.1.25). Catalysed by shikimate dehydrogenase: aroE (R50071_00410).
5) Shikimate => Shikimate 3-phosphate. Reaction R02412.
6) Shikimate 3-phosphate <=> 5-O-(1-Carboxyvinyl)-3-phosphoshikimate. Reaction R03460.
7) 5-O-(1-Carboxyvinyl)-3-phosphoshikimate => Chorismate. 5-O-(1-Carboxyvinyl)-3-phosphoshikimate <=> Chorismate + Orthophosphate (R01714, EC 4.2.3.5). Catalysed by chorismate synthase: aroC (R50071_28020).

## Tryptophan biosynthesis, chorismate => tryptophan (module M00023, complete in this genome)
1) Chorismate => Anthranilate. Chorismate + Ammonia <=> Anthranilate + Pyruvate + H2O (R00985, EC 4.1.3.27). Catalysed by anthranilate synthase component I: trpE (R50071_09250). Alternatively: Chorismate + L-Glutamine <=> Anthranilate + Pyruvate + L-Glutamate (R00986, EC 4.1.3.27). Catalysed by anthranilate synthase component I: trpE.
2) Anthranilate <=> N-(5-Phospho-D-ribosyl)anthranilate. Reaction R01073.
3) N-(5-Phospho-D-ribosyl)anthranilate <=> 1-(2-Carboxyphenylamino)-1-deoxy-D-ribulose 5-phosphate. Reaction R03509.
4) 1-(2-Carboxyphenylamino)-1-deoxy-D-ribulose 5-phosphate <=> Indoleglycerol phosphate. 1-(2-Carboxyphenylamino)-1-deoxy-D-ribulose 5-phosphate <=> Indoleglycerol phosphate + CO2 + H2O (R03508, EC 4.1.1.48). Catalysed by indole-3-glycerol phosphate synthase: trpC (R50071_09280).
5) Indoleglycerol phosphate <=> L-Tryptophan. L-Serine + Indoleglycerol phosphate <=> L-Tryptophan + D-Glyceraldehyde 3-phosphate + H2O (R02722, EC 4.2.1.20). Catalysed by tryptophan synthase alpha chain: trpA (R50071_25450).

## Further reactions
- Chorismate <=> Prephenate (R01715, EC 5.4.99.5). Catalysed by chorismate mutase / prephenate dehydratase: pheA (R50071_19680).
- Prephenate => Phenylpyruvate. Prephenate <=> Phenylpyruvate + H2O + CO2 (R01373, EC 4.2.1.51). Catalysed by chorismate mutase / prephenate dehydratase: pheA.
- Phenylpyruvate <=> L-Phenylalanine. L-Phenylalanine + 2-Oxoglutarate <=> Phenylpyruvate + L-Glutamate (R00694, EC 2.6.1.9). Catalysed by histidinol-phosphate aminotransferase: hisC (R50071_40930).
- 3-(4-Hydroxyphenyl)pyruvate <=> L-Tyrosine. L-Tyrosine + 2-Oxoglutarate <=> 3-(4-Hydroxyphenyl)pyruvate + L-Glutamate (R00734, EC 2.6.1.9). Catalysed by histidinol-phosphate aminotransferase: hisC.
- L-Arogenate => L-Phenylalanine. L-Arogenate <=> L-Phenylalanine + H2O + CO2 (R00691, EC 4.2.1.51). Catalysed by chorismate mutase / prephenate dehydratase: pheA.
- Indoleglycerol phosphate <=> Indole. Indoleglycerol phosphate <=> Indole + D-Glyceraldehyde 3-phosphate (R02340, EC 4.2.1.20). Catalysed by tryptophan synthase alpha chain: trpA.
- Indole => L-Tryptophan. L-Serine + Indole <=> L-Tryptophan + H2O (R00674, EC 4.2.1.20). Catalysed by tryptophan synthase alpha chain: trpA.

## Modules complete in this genome
- Shikimate pathway, phosphoenolpyruvate + erythrose-4P => chorismate (M00022)
- Tryptophan biosynthesis, chorismate => tryptophan (M00023)
